Organism: Natrialba chahannaoensis JCM 10990. Proteins placed by automatic annotation (unreviewed entries).

Sub-pathway: menaquinol from 1,4-dihydroxy-2-naphthoate
Step 1 of 2: 1,4-dihydroxy-2-naphthoate polyprenyltransferase (EC 2.5.1.74). Genes: menA (C482_10961, M0AK65)
  an all-trans-polyprenyl diphosphate + 1,4-dihydroxy-2-naphthoate + H(+) = a 2-demethylmenaquinol + CO2 + diphosphate [RHEA:26478]

Not placed at a step:
Member: o-succinylbenzoate synthase (EC 4.2.1.113). Genes: menC (C482_10956, M0AKM0)
  (1R,6R)-6-hydroxy-2-succinyl-cyclohexa-2,4-diene-1-carboxylate = 2-succinylbenzoate + H2O [RHEA:10196]
Member: 2-succinyl-5-enolpyruvyl-6-hydroxy-3-cyclohexene-1-carboxylic-acid synthase (EC 2.2.1.9). Genes: menD (C482_11006, M0AKM8)
  isochorismate + 2-oxoglutarate + H(+) = 5-enolpyruvoyl-6-hydroxy-2-succinyl-cyclohex-3-ene-1-carboxylate + CO2 [RHEA:25593]
Member: 1,4-dihydroxy-2-naphthoyl-CoA synthase (EC 4.1.3.36). Genes: menB (C482_10986, M0AK68)
  2-succinylbenzoyl-CoA + H(+) = 1,4-dihydroxy-2-naphthoyl-CoA + H2O [RHEA:26562]

Pathway: menaquinone biosynthesis (quinol/quinone metabolism) in Natrialba chahannaoensis JCM 10990.
